Cd40lg
Organism: Mus musculus (translated from human by orthology)
Evidence: text mining, prediction, high-throughput screens or automatic expansion of pathway diagrams; not curated as such by hand
Identifier: P27548
Protein name: CD40 ligand

Text-mined or predicted regulation:
- Akna (Microtubule organization protein AKNA) induces transcription of Cd40lg [ExTRI; PMID 11268217]
- Egr3 (Early growth response protein 3) induces transcription of Cd40lg [ExTRI; PMID 16393964]
- Nfatc3 represses transcription of Cd40lg [ExTRI, GEREDB; PMID 12626567]
- Nfil3 (Nuclear factor interleukin-3-regulated protein) induces transcription of Cd40lg [ExTRI; PMID 23340290]
- Nr3c1 (Glucocorticoid receptor) induces transcription of Cd40lg [GEREDB; PMID 11160161]
- Tfe3 (Transcription factor E3) induces transcription of Cd40lg [ExTRI, GEREDB; PMID 16936731]
- Tfeb induces transcription of Cd40lg [ExTRI, GEREDB; PMID 16936731]
- Transcription factors without a cited paper, each regulates transcription of Cd40lg: Ets1 [PAZAR, DoRothEA confidence D]; Nfkb2 [RegNetwork, TRED, DoRothEA confidence D]